Chromatin organisation > nucleosome remodeling > ISWI chromatin remodeling complexes > ISWI-CDM complex > component DDP
Allium sativum, MapMan bin assignment (PLAZA 5.0)

Identifier: 12.4.2.2.1
Parent bin: Chromatin organisation > nucleosome remodeling > ISWI chromatin remodeling complexes > ISWI-CDM complex

Genes assigned to this bin (2):
- Asa3G00140
- Asa1G04656
